Organism: Beta vulgaris
Source: MapMan bin assignment (PLAZA 5.0)

Glutamate-glyoxylate transaminase (1):
EL10Ac6g13790

Serine-glyoxylate transaminase (1):
EL10Ac4g10172

MapMan bin: Photosynthesis > photorespiration > aminotransferase activities
Identifier: 1.3.3
Parent bin: Photosynthesis > photorespiration
Child terms with annotated genes: Photosynthesis > photorespiration > aminotransferase activities > glutamate-glyoxylate transaminase (1); Photosynthesis > photorespiration > aminotransferase activities > serine-glyoxylate transaminase (1)
